superpathway of fatty acid biosynthesis II (plant)

Organism: Trifolium pratense
Source: RedcloverCyc enzyme list, placed on PMN pathways by enzyme name (computationally predicted pathway/genome database)

Identifier: PWY-5156
Pathway class: Fatty Acid Biosynthesis
Sub-pathways: palmitate biosynthesis II (bacteria and plants); oleate biosynthesis I (plants); fatty acid biosynthesis initiation I
Evidence in the reference record: computational

Summary (from the reference record of this pathway):
Fatty acid biosynthesis in plants mainly occurs in plastids, although mitochondria are also capable to synthesize fatty acids[PMID 14660674]. The active sites for fatty acid biosynthesis are photosynthetic leaf mesophyll cells, seeds, and oil-accumulating fruits. In plants, the initial condensation of an acetyl group and a malonyl group to give rise to acetoacetyl-ACP is carried out by the condensing enzyme isoform KAS III. The enzyme specifically uses the substrates acetyl-CoA and malonyl-ACP. There is no evidence for the existence, or physiological significance if exists, of a bacterial version of the initial condensation reaction, which utilizes acetyl-ACP and malonyl-ACP[PMID 12624762]. Acetoacetyl-ACP (a beta-ketoacyl-ACP) then enters the elongation cycle, composed of four reactions. One cycle extends the chain length of an acyl-ACP by two carbon units using malonyl-ACP as the carbon donor. The condensing enzyme isoforms KASI and KASII are responsible for elongation steps from C4 to C16, and from C16 to C18, respectively. Unlike their bacterial counterparts, plants KAS I and KAS II do not accept unsaturated acyl-ACP substrates. In most plants, the primary products of the fatty acid elongation cycle are 16:0-ACP and 18:0-ACP. The first double bond is then introduced to 18:0-ACP by delta9 18:0-ACP desaturase, which is ubiquitous to all plants. Additional double bonds are inserted to oleate and palmitate after they are incorporated into lipids (glycolipid desaturation, phospholipid desaturation). Plants also contain very long-chain fatty acids (chain length larger than 18). The additional chain elongation occurs via the very long chain fatty acid biosynthesis pathway (very long chain fatty acid biosynthesis I) located in the ER. Free fatty acids are released from acyl-ACPs and are exported out of plastids.

Reactions in order:
[fatty acid biosynthesis initiation I]
1. acetyl-CoA + a [carboxyl-carrier protein dimer]-N6-carboxybiotinyl-L-lysine => malonyl-CoA + a [biotin carboxyl-carrier-protein dimer]-N6-biotinyl-L-lysine (EC 2.1.3.15; RXN0-5055)
   no enzyme is linked to this step in the database
2. malonyl-CoA + a soluble [acyl-carrier protein] => coenzyme A + a malonyl-[acp] (EC 2.3.1.39; MALONYL-COA-ACP-TRANSACYL-RXN)
   enzyme: [acyl-carrier-protein] S-malonyltransferase, encoded by TP57577_TGAC_V2_GENE35611
3. acetyl-CoA + a malonyl-[acp] + H+ => an acetoacetyl-[acp] + coenzyme A + CO2 (EC 2.3.1.180; 2.3.1.180-RXN)
   enzyme: beta-ketoacyl-ACP synthase, encoded by TP57577_TGAC_V2_GENE19173
[palmitate biosynthesis II (bacteria and plants)]
4. an acetoacetyl-[acp] + NADPH + H+ => a (3R)-3-hydroxybutanoyl-[acp] + NADP+ (EC 1.1.1.100; RXN-9514)
   no enzyme is linked to this step in the database
5. a (3R)-3-hydroxybutanoyl-[acp] => H2O + a (2E)-but-2-enoyl-[acp] (EC 4.2.1.59; 4.2.1.58-RXN)
   no enzyme is linked to this step in the database
6. a (2E)-but-2-enoyl-[acp] + NADH + H+ => a butanoyl-[acp] + NAD+ (EC 1.3.1.9; RXN-9657)
   no enzyme is linked to this step in the database
7. a butanoyl-[acp] + a malonyl-[acp] + H+ => a 3-oxohexanoyl-[acp] + CO2 + a soluble [acyl-carrier protein] (EC 2.3.1.179, 2.3.1.41; RXN-9516)
   no enzyme is linked to this step in the database
8. a 3-oxohexanoyl-[acp] + NADPH + H+ => a (3R)-3-hydroxyhexanoyl-[acp] + NADP+ (EC 1.1.1.100; RXN-9518)
   no enzyme is linked to this step in the database
9. a (3R)-3-hydroxyhexanoyl-[acp] => a (2E)-hex-2-enoyl-[acp] + H2O (EC 4.2.1.59; RXN-9520)
   no enzyme is linked to this step in the database
10. a (2E)-hex-2-enoyl-[acp] + NADH + H+ => a hexanoyl-[acp] + NAD+ (EC 1.3.1.9; RXN-9658)
   no enzyme is linked to this step in the database
11. a hexanoyl-[acp] + a malonyl-[acp] + H+ => a 3-oxooctanoyl-[acp] + CO2 + a soluble [acyl-carrier protein] (EC 2.3.1.179, 2.3.1.41; RXN-9523)
   no enzyme is linked to this step in the database
12. a 3-oxooctanoyl-[acp] + NADPH + H+ => a (3R)-3-hydroxyoctanoyl-[acp] + NADP+ (EC 1.1.1.100; RXN-9524)
   no enzyme is linked to this step in the database
13. a (3R)-3-hydroxyoctanoyl-[acp] => a (2E)-oct-2-enoyl-[acp] + H2O (EC 4.2.1.59; 4.2.1.59-RXN)
   no enzyme is linked to this step in the database
14. a (2E)-oct-2-enoyl-[acp] + NADH + H+ => an octanoyl-[acp] + NAD+ (EC 1.3.1.9; RXN-9659)
   no enzyme is linked to this step in the database
15. an octanoyl-[acp] + a malonyl-[acp] + H+ => a 3-oxodecanoyl-[acp] + CO2 + a soluble [acyl-carrier protein] (EC 2.3.1.179, 2.3.1.41; RXN-9527)
   no enzyme is linked to this step in the database
16. a 3-oxodecanoyl-[acp] + NADPH + H+ => a (3R)-3-hydroxydecanoyl-[acp] + NADP+ (EC 1.1.1.100; RXN-9528)
   no enzyme is linked to this step in the database
17. a (3R)-3-hydroxydecanoyl-[acp] => a (2E)-dec-2-enoyl-[acp] + H2O (EC 4.2.1.59; RXN-9655)
   no enzyme is linked to this step in the database
18. a (2E)-dec-2-enoyl-[acp] + NADH + H+ => a decanoyl-[acp] + NAD+ (EC 1.3.1.9; RXN-9660)
   no enzyme is linked to this step in the database
19. a decanoyl-[acp] + a malonyl-[acp] + H+ => a 3-oxododecanoyl-[acp] + CO2 + a soluble [acyl-carrier protein] (EC 2.3.1.179, 2.3.1.41; RXN-9531)
   no enzyme is linked to this step in the database
20. a 3-oxododecanoyl-[acp] + NADPH + H+ => a (3R)-3-hydroxydodecanoyl-[acp] + NADP+ (EC 1.1.1.100; RXN-9532)
   no enzyme is linked to this step in the database
21. a (3R)-3-hydroxydodecanoyl-[acp] => a (2E)-dodec-2-enoyl-[acp] + H2O (EC 4.2.1.59; RXN-9533)
   no enzyme is linked to this step in the database
22. a (2E)-dodec-2-enoyl-[acp] + NADH + H+ => a dodecanoyl-[acp] + NAD+ (EC 1.3.1.9; RXN-9661)
   no enzyme is linked to this step in the database
23. a dodecanoyl-[acp] + a malonyl-[acp] + H+ => a 3-oxotetradecanoyl-[acp] + CO2 + a soluble [acyl-carrier protein] (EC 2.3.1.41, 2.3.1.179; RXN-9535)
   no enzyme is linked to this step in the database
24. a 3-oxotetradecanoyl-[acp] + NADPH + H+ => a (3R)-3-hydroxytetradecanoyl-[acp] + NADP+ (EC 1.1.1.100; RXN-9536)
   no enzyme is linked to this step in the database
25. a (3R)-3-hydroxytetradecanoyl-[acp] => a (2E)-tetradec-2-enoyl-[acp] + H2O (EC 4.2.1.59; RXN-9537)
   no enzyme is linked to this step in the database
26. a (2E)-tetradec-2-enoyl-[acp] + NADH + H+ => a myristoyl-[acp] + NAD+ (EC 1.3.1.9; RXN-9662)
   no enzyme is linked to this step in the database
27. a myristoyl-[acp] + a malonyl-[acp] + H+ => a 3-oxohexadecanoyl-[acp] + CO2 + a soluble [acyl-carrier protein] (EC 2.3.1.179, 2.3.1.41; RXN-9539)
   no enzyme is linked to this step in the database
28. a 3-oxohexadecanoyl-[acp] + NADPH + H+ => a (3R)-3-hydroxyhexadecanoyl-[acp] + NADP+ (EC 1.1.1.100; RXN-9540)
   no enzyme is linked to this step in the database
29. a (3R)-3-hydroxyhexadecanoyl-[acp] => H2O + a (2E)-hexadec-2-enoyl-[acp] (EC 4.2.1.59; 4.2.1.61-RXN)
   no enzyme is linked to this step in the database
30. a (2E)-hexadec-2-enoyl-[acp] + NADH + H+ => a palmitoyl-[acp] + NAD+ (EC 1.3.1.9; RXN-9663)
   no enzyme is linked to this step in the database
31. a palmitoyl-[acp] + H2O => palmitate + a soluble [acyl-carrier protein] + H+ (EC 3.1.2.14; RXN-9549)
   no enzyme is linked to this step in the database
32. palmitate + coenzyme A + ATP => palmitoyl-CoA + diphosphate + AMP (EC 6.2.1.3; RXN-9623)
   enzyme: palmitate-CoA ligase, encoded by TP57577_TGAC_V2_GENE18986, TP57577_TGAC_V2_GENE7329, TP57577_TGAC_V2_GENE799, TP57577_TGAC_V2_GENE31747, TP57577_TGAC_V2_GENE32045, TP57577_TGAC_V2_GENE25815, TP57577_TGAC_V2_GENE21061, TP57577_TGAC_V2_GENE29897, TP57577_TGAC_V2_GENE4137, TP57577_TGAC_V2_GENE18595, TP57577_TGAC_V2_GENE29895, TP57577_TGAC_V2_GENE3447, TP57577_TGAC_V2_GENE25571, TP57577_TGAC_V2_GENE3437, TP57577_TGAC_V2_GENE5499, TP57577_TGAC_V2_GENE16158
33. a dodecanoyl-[acp] + H2O => a soluble [acyl-carrier protein] + laurate + H+ (EC 3.1.2.21; 3.1.2.21-RXN)
   no enzyme is linked to this step in the database
   follows step 22
34. laurate + coenzyme A + ATP => lauroyl-CoA + diphosphate + AMP (EC 6.2.1.2, 6.2.1.3; RXN-16393)
   no enzyme is linked to this step in the database
[stearate biosynthesis II (bacteria and plants)]
35. a palmitoyl-[acp] + malonyl-CoA + H+ => a 3-oxooctadecanoyl-[acp] + CO2 + coenzyme A (EC 2.3.1.41; RXN-9632)
36. a 3-oxooctadecanoyl-[acp] + NADPH + H+ => a (3R)-3-hydroxyoctadecanoyl-[acp] + NADP+ (EC 1.1.1.100; RXN-9633)
37. a (3R)-3-hydroxyoctadecanoyl-[acp] => a (2E)-octadec-2-enoyl-[acp] + H2O (EC 4.2.1.59; RXN-9634)
38. a (2E)-octadec-2-enoyl-[acp] + NADH + H+ => a stearoyl-[acp] + NAD+ (EC 1.3.1.9; RXN-9635)
39. a stearoyl-[acp] + H2O => stearate + a soluble [acyl-carrier protein] + H+ (EC 3.1.2.14; RXN-9548)
40. stearate + coenzyme A + ATP => stearoyl-CoA + AMP + diphosphate (EC 6.2.1.3; RXN-16380)
[oleate biosynthesis I (plants)]
41. a stearoyl-[acp] + 2 reduced ferredoxin [iron-sulfur] cluster + dioxygen + 2 H+ => an oleoyl-[acp] + 2 oxidized ferredoxin [iron-sulfur] cluster + 2 H2O (EC 1.14.19.2; RXN-7903)
   enzyme: stearoyl-[acyl-carrier-protein] 9-desaturase, encoded by TP57577_TGAC_V2_GENE20907, TP57577_TGAC_V2_GENE18773, TP57577_TGAC_V2_GENE33046, TP57577_TGAC_V2_GENE24757, TP57577_TGAC_V2_GENE23534, TP57577_TGAC_V2_GENE33302, TP57577_TGAC_V2_GENE7265
42. an oleoyl-[acp] + H2O => a soluble [acyl-carrier protein] + oleate + H+ (EC 3.1.2.14; 3.1.2.14-RXN)
   enzyme: Oleoyl-[acyl-carrier-protein] hydrolase, encoded by TP57577_TGAC_V2_GENE31714, TP57577_TGAC_V2_GENE6409, TP57577_TGAC_V2_GENE10360, TP57577_TGAC_V2_GENE21956, TP57577_TGAC_V2_GENE4875, TP57577_TGAC_V2_GENE26759
43. oleate + coenzyme A + ATP => oleoyl-CoA + AMP + diphosphate (EC 6.2.1.3; RXN-9644)
   enzyme: acyl-CoA synthetase, encoded by TP57577_TGAC_V2_GENE18986, TP57577_TGAC_V2_GENE7329, TP57577_TGAC_V2_GENE799, TP57577_TGAC_V2_GENE31747, TP57577_TGAC_V2_GENE32045, TP57577_TGAC_V2_GENE25815, TP57577_TGAC_V2_GENE21061, TP57577_TGAC_V2_GENE29897, TP57577_TGAC_V2_GENE4137, TP57577_TGAC_V2_GENE18595, TP57577_TGAC_V2_GENE29895, TP57577_TGAC_V2_GENE3447, TP57577_TGAC_V2_GENE25571, TP57577_TGAC_V2_GENE3437, TP57577_TGAC_V2_GENE5499, TP57577_TGAC_V2_GENE16158

Genes (31): TP57577_TGAC_V2_GENE35611, TP57577_TGAC_V2_GENE19173, TP57577_TGAC_V2_GENE18986, TP57577_TGAC_V2_GENE7329, TP57577_TGAC_V2_GENE799, TP57577_TGAC_V2_GENE31747, TP57577_TGAC_V2_GENE32045, TP57577_TGAC_V2_GENE25815, TP57577_TGAC_V2_GENE21061, TP57577_TGAC_V2_GENE29897, TP57577_TGAC_V2_GENE4137, TP57577_TGAC_V2_GENE18595, TP57577_TGAC_V2_GENE29895, TP57577_TGAC_V2_GENE3447, TP57577_TGAC_V2_GENE25571, TP57577_TGAC_V2_GENE3437, TP57577_TGAC_V2_GENE5499, TP57577_TGAC_V2_GENE16158, TP57577_TGAC_V2_GENE20907, TP57577_TGAC_V2_GENE18773, TP57577_TGAC_V2_GENE33046, TP57577_TGAC_V2_GENE24757, TP57577_TGAC_V2_GENE23534, TP57577_TGAC_V2_GENE33302, TP57577_TGAC_V2_GENE7265, TP57577_TGAC_V2_GENE31714, TP57577_TGAC_V2_GENE6409, TP57577_TGAC_V2_GENE10360, TP57577_TGAC_V2_GENE21956, TP57577_TGAC_V2_GENE4875, TP57577_TGAC_V2_GENE26759
